(S)-3-hydroxy-3-methylglutaryl-CoA degradation in Pelecanoides urinatrix

Class: Metabolic intermediate metabolism. Proteins placed by automatic annotation (unreviewed entries).

Sub-pathway: acetoacetate from (S)-3-hydroxy-3-methylglutaryl-CoA
Step 1 of 1: hydroxymethylglutaryl-CoA lyase (EC 4.1.3.4). Genes: Hmgcl (PELURI_R01586, A0A7L3BW48), Hmgcll1 (PELURI_R06661, A0A7L3C015)
  (3S)-3-hydroxy-3-methylglutaryl-CoA = acetoacetate + acetyl-CoA [RHEA:24404]
